Organism: Tengunoibacter tsumagoiensis. Proteins placed by automatic annotation (unreviewed entries).

Sub-pathway: N(2)-acetyl-L-ornithine from L-glutamate
Step 1 of 4: amino-acid N-acetyltransferase (EC 2.3.1.1); glutamate N-acetyltransferase (EC 2.3.1.35). Genes: argJ2 (KTT_14380, A0A401ZXK7), argJ (KTT_31090, A0A402A277)
  L-glutamate + acetyl-CoA = N-acetyl-L-glutamate + CoA + H(+) [RHEA:24292]
  N(2)-acetyl-L-ornithine + L-glutamate = N-acetyl-L-glutamate + L-ornithine [RHEA:15349]
Step 2 of 4: acetylglutamate kinase (EC 2.7.2.8). Genes: argB (KTT_25750, A0A402A0Y1)
  N-acetyl-L-glutamate + ATP = N-acetyl-L-glutamyl 5-phosphate + ADP [RHEA:14629]
Step 3 of 4: N-acetyl-gamma-glutamyl-phosphate reductase (EC 1.2.1.38). Genes: argC_1 (KTT_25740, A0A402A0V7)
  N-acetyl-L-glutamate 5-semialdehyde + phosphate + NADP(+) = N-acetyl-L-glutamyl 5-phosphate + NADPH + H(+) [RHEA:21588]
Step 4 of 4: acetylornithine transaminase (EC 2.6.1.11). Genes: argD (KTT_31100, A0A402A2L9)
  N(2)-acetyl-L-ornithine + 2-oxoglutarate = N-acetyl-L-glutamate 5-semialdehyde + L-glutamate [RHEA:18049]

Sub-pathway: carbamoyl phosphate from bicarbonate
Step 1 of 1: carbamoyl-phosphate synthase (glutamine-hydrolyzing) (EC 6.3.5.5). Genes: carA_1 (KTT_13320, A0A401ZXB3), carA_2 (KTT_24940, A0A402A0M9), carA_3 (KTT_54740, A0A402A9I2)
  hydrogencarbonate + L-glutamine + 2 ATP + H2O = carbamoyl phosphate + L-glutamate + 2 ADP + phosphate + 2 H(+) [RHEA:18633]
  L-glutamine + H2O = L-glutamate + NH4(+) [RHEA:15889]

Sub-pathway: L-arginine from L-ornithine and carbamoyl phosphate
Step 2 of 3: argininosuccinate synthase (EC 6.3.4.5). Genes: argG (KTT_13040, A0A401ZX76)
  L-citrulline + L-aspartate + ATP = 2-(N(omega)-L-arginino)succinate + AMP + diphosphate + H(+) [RHEA:10932]
Step 3 of 3: argininosuccinate lyase (EC 4.3.2.1). Genes: argH (KTT_13050, A0A401ZX72)
  2-(N(omega)-L-arginino)succinate = fumarate + L-arginine [RHEA:24020]

Pathway: L-arginine biosynthesis (amino-acid biosynthesis) in Tengunoibacter tsumagoiensis.
